Glycerol degradation via glycerol kinase pathway in Paenibacillus faecis

Class: Polyol metabolism. Proteins placed by automatic annotation (unreviewed entries).

Sub-pathway: sn-glycerol 3-phosphate from glycerol
Step 1 of 1: glycerol kinase (EC 2.7.1.30). Genes: glpK (FRY98_04680, A0A5D0D2V3)
  glycerol + ATP = sn-glycerol 3-phosphate + ADP + H(+) [RHEA:21644]

Sub-pathway: glycerone phosphate from sn-glycerol 3-phosphate (anaerobic route)
Step 1 of 1: glycerol-3-phosphate dehydrogenase (EC 1.1.5.3). Genes: FRY98_04685 (A0A5D0CZP5)
  a quinone + sn-glycerol 3-phosphate = dihydroxyacetone phosphate + a quinol [RHEA:18977]
